Glycerol degradation via glycerol kinase pathway in Actinomadura physcomitrii

Class: Polyol metabolism. Proteins placed by automatic annotation (unreviewed entries).

Sub-pathway: sn-glycerol 3-phosphate from glycerol
Step 1 of 1: glycerol kinase (EC 2.7.1.30). Genes: glpK (F8568_019800, A0A6I4M8U4), glpK (F8568_018335, A0A6I4M992), glpK (F8568_018350, A0A6I4MBR4)
  glycerol + ATP = sn-glycerol 3-phosphate + ADP + H(+) [RHEA:21644]
